Pathway: Propanoate metabolism - Vibrio mimicus
KEGG pathway vmi00640
Organism: Vibrio mimicus (Prokaryotes > Bacteria > other Gammaproteobacteria > Vibrio)
Projected from a reference pathway through KEGG orthologs, so not all of it need apply to this organism.
Class: Metabolism > Carbohydrate metabolism

Methylcitrate cycle (module M00982, complete in this genome):
1. Oxaloacetate + Propanoyl-CoA <=> 2-Methylcitrate. 2-Methylcitrate + CoA <=> Propanoyl-CoA + Oxaloacetate + H2O (R00931, EC 2.3.3.5). Catalysed by 2-methylcitrate synthase: AL543_16040.
2. 2-Methylcitrate => 2-Methyl-trans-aconitate. 2-Methylcitrate <=> 2-Methyl-trans-aconitate + H2O (R11263, EC 4.2.1.117). Catalysed by 2-methylcitrate dehydratase (2-methyl-trans-aconitate forming): AL543_16045.
3. 2-Methyl-trans-aconitate <=> (Z)-But-2-ene-1,2,3-tricarboxylate (R11264, EC 5.3.3.-). Catalysed by 2-methylaconitate isomerase: prpF (AL543_16050).
4. (Z)-But-2-ene-1,2,3-tricarboxylate <=> (2S,3R)-3-Hydroxybutane-1,2,3-tricarboxylate. (2S,3R)-3-Hydroxybutane-1,2,3-tricarboxylate <=> (Z)-But-2-ene-1,2,3-tricarboxylate + H2O (R04425, EC 4.2.1.99). Catalysed by aconitate hydratase 2 / 2-methylisocitrate dehydratase: acnB (AL543_12130).
5. (2S,3R)-3-Hydroxybutane-1,2,3-tricarboxylate <=> Succinate. (2S,3R)-3-Hydroxybutane-1,2,3-tricarboxylate <=> Pyruvate + Succinate (R00409, EC 4.1.3.30). Catalysed by isocitrate/methylisocitrate lyase: AL543_12900; methylisocitrate lyase: AL543_16035.
6. Succinate => Fumarate. Quinone + Succinate <=> Hydroquinone + Fumarate (R02164, EC 1.3.5.1). Catalysed by succinate dehydrogenase flavoprotein subunit: AL543_19755; succinate dehydrogenase iron-sulfur subunit: sdhB (AL543_19750); succinate dehydrogenase cytochrome b subunit: AL543_19765; succinate dehydrogenase membrane anchor subunit: sdhD (AL543_19760); succinate dehydrogenase flavoprotein subunit: frdA (AL543_08120); succinate dehydrogenase iron-sulfur subunit: AL543_08125; succinate dehydrogenase subunit C: AL543_08130; succinate dehydrogenase subunit D: AL543_08135.
7. Fumarate => (S)-Malate. (S)-Malate <=> Fumarate + H2O (R01082, EC 4.2.1.2). Catalysed by fumarate hydratase, class I: AL543_15870; fumarate hydratase, class II: aspA (AL543_17165).
8. (S)-Malate => Oxaloacetate. (S)-Malate + NAD+ <=> Oxaloacetate + NADH + H+ (R00342, EC 1.1.1.37). Catalysed by malate dehydrogenase: AL543_11355.

Further reactions:
* Propenoyl-CoA <=> 3-Hydroxypropionyl-CoA. 3-Hydroxypropionyl-CoA <=> Propenoyl-CoA + H2O (R03045, EC 4.2.1.17). Catalysed by 3-hydroxyacyl-CoA dehydrogenase / enoyl-CoA hydratase / 3-hydroxybutyryl-CoA epimerase: AL543_14355; 3-hydroxyacyl-CoA dehydrogenase / enoyl-CoA hydratase / 3-hydroxybutyryl-CoA epimerase / enoyl-CoA isomerase: fadB (AL543_09430).
* Propanoyl-CoA <=> Propionyladenylate. Propionyladenylate + CoA <=> AMP + Propanoyl-CoA (R00926, EC 6.2.1.1, 6.2.1.17). Catalysed by acetyl-CoA synthetase: acs (AL543_10500); propionyl-CoA synthetase: prpE (AL543_16055).
* Propionyladenylate <=> Propanoate. ATP + Propanoate <=> Diphosphate + Propionyladenylate (R01354, EC 6.2.1.1, 6.2.1.17). Catalysed by acetyl-CoA synthetase: acs; propionyl-CoA synthetase: prpE.
* Propanoyl phosphate <=> Propanoyl-CoA. Propanoyl-CoA + Orthophosphate <=> Propanoyl phosphate + CoA (R00921, EC 2.3.1.8). Catalysed by phosphate acetyltransferase: AL543_14795.
* 2-Oxobutanoate <=> Propanoyl-CoA. 2-Oxobutanoate + CoA <=> Propanoyl-CoA + Formate (R06987, EC 2.3.1.54). Catalysed by formate C-acetyltransferase: pflB (AL543_18455).
* Enzyme N6-(dihydrolipoyl)lysine => Enzyme N6-(lipoyl)lysine. Enzyme N6-(dihydrolipoyl)lysine + NAD+ <=> Enzyme N6-(lipoyl)lysine + NADH + H+ (R07618, EC 1.8.1.4). Catalysed by dihydrolipoyl dehydrogenase: lpdA (AL543_06850), AL543_08050.
* Propanoate <=> Propanoyl phosphate. ATP + Propanoate <=> ADP + Propanoyl phosphate (R01353, EC 2.7.2.1). Catalysed by acetate kinase: AL543_02865, AL543_14800.
* Propenoyl-CoA => Propanoyl-CoA. Propanoyl-CoA + NADP+ <=> Propenoyl-CoA + NADPH + H+ (R00919, EC 1.3.1.-). Catalysed by acrylyl-CoA reductase (NADPH): AL543_09650.
* Acetyl-CoA => Malonyl-CoA. ATP + Acetyl-CoA + HCO3- <=> ADP + Orthophosphate + Malonyl-CoA (R00742, EC 6.4.1.2). Catalysed by acetyl-CoA carboxylase, biotin carboxylase subunit: accC (AL543_10485); acetyl-CoA carboxylase carboxyl transferase subunit alpha: AL543_20565; acetyl-CoA carboxylase carboxyl transferase subunit beta: AL543_01675, AL543_14125; acetyl-CoA carboxylase biotin carboxyl carrier protein: AL543_10490.
* Succinate <=> Succinyl-CoA. ATP + Succinate + CoA <=> ADP + Orthophosphate + Succinyl-CoA (R00405, EC 6.2.1.5). Catalysed by succinyl-CoA synthetase alpha subunit: AL543_19730; succinyl-CoA synthetase beta subunit: AL543_19735.
* Glycerone phosphate => Methylglyoxal. Glycerone phosphate <=> Methylglyoxal + Orthophosphate (R01016, EC 4.2.3.3). Catalysed by methylglyoxal synthase: AL543_03505.

Compounds on the reference map, across all species:
Acetyl-CoA; Succinate; Thiamin diphosphate; Malonyl-CoA; Succinyl-CoA; beta-Alanine; Propanoyl-CoA; 2-Oxobutanoate; Glycerone phosphate; Propanoate; (S)-Lactate; 3-Oxopropanoate; (S)-Lactaldehyde; Propanal; Acrylic acid; Methylglyoxal; Propane-1,2-diol; (S)-Methylmalonyl-CoA; Propynoate; Lactoyl-CoA; Propenoyl-CoA; 3-Hydroxypropanoate; (R)-Methylmalonyl-CoA; Methylmalonate; 2-Methylcitrate; beta-Alanyl-CoA; Propanoyl phosphate; (Z)-But-2-ene-1,2,3-tricarboxylate; (2S,3R)-3-Hydroxybutane-1,2,3-tricarboxylate; Hydroxyacetone; 3-Hydroxypropionyl-CoA; Propane-1-ol; Propionyladenylate; 2-Hydroxybutanoic acid; 3-Oxopropionyl-CoA; (S)-Methylmalonate semialdehyde; Enzyme N6-(lipoyl)lysine; Enzyme N6-(dihydrolipoyl)lysine; 2-(alpha-Hydroxypropyl)thiamine diphosphate; Enzyme N6-(S-propyldihydrolipoyl)lysine; 2-Methyl-trans-aconitate

Modules complete in this genome:
* Methylcitrate cycle (M00982)

Related pathways:
* Glycolysis / Gluconeogenesis; Citrate cycle (TCA cycle); Glycine, serine and threonine metabolism; Cysteine and methionine metabolism; Valine, leucine and isoleucine degradation; beta-Alanine metabolism; Pyruvate metabolism; C5-Branched dibasic acid metabolism; Pantothenate and CoA biosynthesis
